Solute transport > carrier-mediated transport > ZIP family > metal cation transporter (ZTP)
Capsicum annuum, MapMan bin assignment (PLAZA 5.0)

Identifier: 24.2.11.4
Parent bin: Solute transport > carrier-mediated transport > ZIP family

Genes assigned to this bin (1):
- CAN.G71.8
